A KEGG organism pathway
Organism: Psilocybe cubensis (magic mushroom) (Eukaryotes > Fungi > Basidiomycetes > Agaricomycetes)
Derived from the reference map by orthology, which does not show that the pathway is active here.
Only part of this genome's gene assignments is listed here.

[Genes]
- JR316_0008108: cyclin-dependent serine\/threonine protein kinase [K02202; EC 2.7.11.22, 2.7.11.23]
- JR316_0001075: Transcription initiation factor TFIID subunit 5 [K03130]
- JR316_0008166: transcription factor TFIIH complex ERCC-3 subunit [K10843; EC 5.6.2.4]
- JR316_0003763: DNA-dependent ATPase of the nucleotide excision repair factor 4 complex [K10844; EC 5.6.2.3]

The pathway described above: Basal transcription factors - Psilocybe cubensis (magic mushroom)
KEGG pathway pcub03022
Class: Genetic Information Processing > Transcription
